A KEGG organism pathway
Organism: Catellatospora sp. IY07-71 (Prokaryotes > Bacteria > Actinomycetota > Catellatospora)
Derived from the reference map by orthology, which does not show that the pathway is active here.

## Genes
- CS0771_01580: hypothetical protein [K03111]
- ssb (CS0771_13400): single-stranded DNA-binding protein [K03111]
- recF (CS0771_12960): DNA replication and repair protein RecF [K03629]
- recO (CS0771_00180): DNA repair protein RecO [K03584]
- recR (CS0771_11310): recombination protein RecR [K06187]
- recA (CS0771_24610): protein RecA [K03553]
- CS0771_72580: DNA polymerase I [K02335; EC 2.7.7.7]
- ruvA (CS0771_36530): Holliday junction ATP-dependent DNA helicase RuvA [K03550]
- ruvB (CS0771_36540): Holliday junction ATP-dependent DNA helicase RuvB [K03551; EC 5.6.2.4]
- CS0771_13840: hypothetical protein [K01159; EC 3.1.21.10]
- ruvC (CS0771_36520): crossover junction endodeoxyribonuclease RuvC [K01159; EC 3.1.21.10]
- recG (CS0771_23220): ATP-dependent DNA helicase RecG [K03655; EC 5.6.2.4]
- recD2 (CS0771_03050): ATP-dependent RecD-like DNA helicase [K03581; EC 3.1.11.5]
- dnaE1 (CS0771_73450): DNA-directed DNA polymerase [K02337; EC 2.7.7.7]
- dnaN_1 (CS0771_12980): DNA polymerase III subunit beta [K02338; EC 2.7.7.7]
- dnaN_2 (CS0771_35490): DNA polymerase III subunit beta [K02338; EC 2.7.7.7]
- dnaX (CS0771_11250): DNA polymerase III subunit gamma and tau [K02343; EC 2.7.7.7]
- holA (CS0771_00560): hypothetical protein [K02340; EC 2.7.7.7]
- holB (CS0771_16790): DNA polymerase III subunit delta' [K02341; EC 2.7.7.7]
- CS0771_42410: hypothetical protein [K02342; EC 2.7.7.7]
- dnaQ (CS0771_74410): DNA polymerase III subunit epsilon [K02342; EC 2.7.7.7]
- priA_1 (CS0771_37100): putative primosomal protein N' [K04066; EC 5.6.2.4]

This pathway is Homologous recombination - Catellatospora sp. IY07-71.
KEGG pathway cati03440
Class: Genetic Information Processing > Replication and repair

Homologous recombination (HR) is essential for the accurate repair of DNA double-strand breaks (DSBs), potentially lethal lesions. HR takes place in the late S-G2 phase of the cell cycle and involves the generation of a single-stranded region of DNA, followed by strand invasion, formation of a Holliday junction, DNA synthesis using the intact strand as a template, branch migration and resolution. It is investigated that RecA/Rad51 family proteins play a central role. The breast cancer susceptibility protein Brca2 and the RecQ helicase BLM (Bloom syndrome mutated) are tumor suppressors that maintain genome integrity, at least in part, through HR.
